Organism: Galdieria sulphuraria
Source: MapMan bin assignment (Mercator4 X4, Ensembl Plants 39)

Genes assigned to this bin (1):
- Gasu_42230 (minichromosome maintenance protein 1)

MapMan bin: Cell cycle > interphase > DNA replication > initiation > CDC45-recruitment factor (MCM10)
Identifier: 13.2.2.2.3
Parent bin: Cell cycle > interphase > DNA replication > initiation
